RNA biosynthesis > transcriptional regulation > bZIP  transcription factor superfamily > transcription factor (HY5)
Brassica napus, MapMan bin assignment (PLAZA 5.0)

Identifier: 15.5.4.3
Parent bin: RNA biosynthesis > transcriptional regulation > bZIP  transcription factor superfamily

Genes assigned to this bin (10):
- A01p36740
- A02p00920
- A03p40270
- A05p32230
- A10p26460
- C01p46650
- C02p04940
- C03p48970
- C05p48770
- C09p65600
